Entner-Doudoroff pathway in Synechococcus elongatus PCC 7942 FACHB-805

Genome GCF_000012525.1 (Cyanobacteriota); 1 of 1 orthologous groups present.

- Eda, 2-keto-3-deoxy-6-phosphogluconate aldolase (COG0800; EC 4.1.2.14): SYNPCC7942_RS00090 (WP_011243790.1, 187 aa)
  2-dehydro-3-deoxy-6-phospho-D-gluconate = D-glyceraldehyde 3-phosphate + pyruvate
